One subsystem of EMBL GEMs Kitasatospora aureofaciens DM 1, a genome-scale metabolic model of Kitasatospora aureofaciens DM 1: 3 reactions and 2 genes.
The model file names no subsystems; reactions are grouped by the subsystem or pathway that their identifiers have in BiGG, VMH, KEGG or MetaCyc, so a group may be only a fragment of its pathway.

1. Glycerate kinase, EC 2.7.1.31
   ATP + (R)-Glycerate → 3-Phospho-D-glycerate + ADP + H+  (cytosol)
   Genes: IE236_RS13835 [WP_037829275_1]

2. Glycolate dehydrogenase (NAD), EC 1.1.1.79
   Glyoxylate + H+ + NADH → Glycolate + NAD+  (cytosol)
   Genes: IE236_RS08835 [WP_030552823_1]

3. OXACOAL, EC 6.2.1.8
   ATP + CoA + Oxalate → AMP + Oxalyl-CoA + Diphosphate  (cytosol)

Subsystem: Glyoxylate Metabolism